Trehalose biosynthesis in Nitrosomonas halophila

Class: Glycan biosynthesis. Proteins placed by automatic annotation (unreviewed entries).

Other members. Genes: SAMN05421881_100945 (A0A1H3ETH8)
